Vesicle trafficking
Sorghum bicolor, MapMan bin assignment (PLAZA 5.0)

Identifier: 22
Child terms with annotated genes: Vesicle trafficking > ER export trafficking (40); Vesicle trafficking > Golgi-ER retrograde trafficking (37); Vesicle trafficking > post-Golgi trafficking (281); Vesicle trafficking > endocytic trafficking (67); Vesicle trafficking > exocytic trafficking (53)

Vesicle trafficking > ER export trafficking (40):
- LOC110432756 (transmembrane emp24 domain-containing protein p24beta2-like)
- LOC110432901 (protein transport protein SEC13 homolog B-like)
- LOC8056756 (trafficking protein particle complex subunit 1)
- LOC8056897 (protein transport protein SEC23)
- LOC8057824 (GTP-binding protein SAR1A)
- LOC8058958 (trafficking protein particle complex subunit 5)
- LOC8059682 (trafficking protein particle complex subunit 2)
- LOC8060605 (transmembrane emp24 domain-containing protein p24beta2)
- LOC8062771 (transmembrane emp24 domain-containing protein p24delta3)
- LOC8063710 (protein transport protein SEC23)
- LOC8064122 (protein cornichon homolog 1)
- LOC8066720 (SEC12-like protein 2)
- LOC8067888 (protein transport protein SEC16A homolog)
- LOC8068795 (trafficking protein particle complex subunit 4)
- LOC8069084 (protein cornichon homolog 4)
- LOC8071356 (trafficking protein particle complex subunit 5)
- LOC8071718 (GTP-binding protein SAR1A)
- LOC8072241 (protein transport protein SEC31 homolog B)
- LOC8075772 (protein transport protein Sec24-like CEF)
- LOC8077343 (transmembrane emp24 domain-containing protein p24delta3)
- LOC8078932 (transmembrane emp24 domain-containing protein p24delta3)
- LOC8079371 (transmembrane emp24 domain-containing protein p24delta9)
- LOC8080287 (protein transport protein Sec24-like At3g07100)
- LOC8080480 (transmembrane emp24 domain-containing protein p24delta9)
- LOC8080661 (transmembrane emp24 domain-containing protein p24delta3)
- LOC8081004 (protein transport protein SEC13 homolog B)
- LOC8081406 (protein transport protein SEC13 homolog B)
- LOC8082565 (trafficking protein particle complex subunit 3)
- LOC8083679 (transmembrane emp24 domain-containing protein p24delta7)
- LOC8084957 (trafficking protein particle complex subunit 2)
- LOC8085167 (protein transport protein SEC16A homolog)
- LOC8085168 (protein transport protein SEC16A homolog)
- LOC8085805 (GTP-binding protein SAR1A)
- LOC8085953 (transmembrane emp24 domain-containing protein p24beta3)
- LOC8085960 (protein transport protein sec23-1)
- LOC8086324 (GTP-binding protein SAR1A)
- LOC8155310 (trafficking protein particle complex subunit 6B)
- LOC8155459 (GTP-binding protein SAR1A)
- LOC8155678 (protein transport protein SEC23)
- Sobic.K023800

Vesicle trafficking > Golgi-ER retrograde trafficking (37):
- LOC8084799 (coatomer subunit delta-2)
- LOC8073871 (coatomer subunit delta-3)
- LOC8077033 (endoplasmic reticulum-Golgi intermediate compartment protein 3)
- LOC110435114 (coatomer subunit beta'-2-like)
- LOC8057460 (endoplasmic reticulum-Golgi intermediate compartment protein 3)
- LOC110433135 (coatomer subunit zeta-2)
- LOC8082944 (coatomer subunit beta'-2)
- LOC8063680 (coatomer subunit gamma-2)
- LOC8059819 (conserved oligomeric Golgi complex subunit 4)
- LOC8076889 (RINT1-like protein MAG2L)
- LOC8054681 (coatomer subunit beta-2)
- LOC8064758 (sec1 family domain-containing protein MIP3)
- Sobic.K020500
- LOC8077937 (conserved oligomeric Golgi complex subunit 5)
- LOC8064961 (protein RER1A)
- LOC110430029 (coatomer subunit zeta-1)
- LOC8065049 (coatomer subunit beta'-2)
- LOC8068967 (ER lumen protein-retaining receptor A)
- LOC8083699 (endoplasmic reticulum-Golgi intermediate compartment protein 3)
- LOC8071853 (ER lumen protein-retaining receptor)
- LOC8079570 (coatomer subunit epsilon-2)
- LOC8054698 (conserved oligomeric Golgi complex subunit 1)
- LOC8084335 (coatomer subunit alpha-3)
- LOC8075706 (RINT1-like protein MAG2)
- LOC110432870 (protein disulfide isomerase-like 5-4)
- LOC8054935 (MAG2-interacting protein 2)
- LOC8079436 (centromere/kinetochore protein zw10 homolog)
- LOC110433995 (protein RER1A-like)
- LOC8083189 (conserved oligomeric Golgi complex subunit 7)
- LOC8056843 (coatomer subunit gamma-1)
- LOC8061643 (conserved oligomeric Golgi complex subunit 2)
- LOC8072329 (coatomer subunit epsilon-1)
- LOC8080634 (conserved oligomeric Golgi complex subunit 3)
- LOC8085400 (endoplasmic reticulum-Golgi intermediate compartment protein 3)
- LOC8063393 (coatomer subunit alpha-3)
- LOC8081905 (conserved oligomeric Golgi complex subunit 8)
- LOC8085267 (conserved oligomeric Golgi complex subunit 6)

Vesicle trafficking > post-Golgi trafficking (281):
LOC8070529, LOC8058636, LOC8064426, LOC8057077, LOC8074784, LOC8081426, LOC8065281, LOC8061565, LOC8055663, LOC8075375, LOC8061575, LOC8061673, LOC8067717, LOC8085756, LOC8082584, LOC8074143, LOC8085684, LOC8062271, LOC8055484, LOC8083912, LOC8074452, Sobic.003G427200, LOC8070030, LOC8066305, LOC8068542,
LOC8057732, LOC8067094, LOC8080167, LOC8054205, LOC110431058, LOC8085466, LOC8073844, LOC8082976, LOC8054344, LOC8081363, LOC8059257, LOC8081491, LOC8054247, LOC8057218, LOC8062765, LOC8057047, LOC8071981, LOC8063954, LOC8057881, LOC110431764, LOC8071622, LOC8083807, LOC8067617, LOC8076825, LOC8081755,
LOC8054839, LOC8064510, LOC8077277, LOC8056520, LOC8070933, LOC8077199, LOC8073972, LOC8084599, LOC8084751, LOC8061947, LOC8056605, LOC8082946, LOC8084659, LOC8063672, LOC110430202, LOC8065714, LOC8085145, LOC8085833, LOC8069769, LOC8085962, LOC8081217, LOC8063535, LOC8063279, LOC8079208, LOC8068810,
LOC8071762, LOC8064315, Sobic.001G493600, LOC8068965, LOC8067576, LOC8061657, LOC110437660, LOC8055424, LOC8065289, LOC8086279, LOC8064551, LOC8066824, LOC8079642, LOC8058476, LOC8075021, LOC8065502, Sobic.004G081100, LOC8060928, LOC8066662, LOC8055144, LOC8073076, LOC8058629, LOC8084683, LOC8080775, LOC8054884,
LOC8082277, LOC8062376, LOC8059151, LOC8083775, LOC8082978, LOC8065918, LOC8057585, LOC8072882, LOC8076921, Sobic.010G184900, LOC8085806, LOC8066348, LOC8083692, LOC8059353, LOC8081997, LOC8081533, LOC8062844, LOC8072559, LOC8062071, LOC110432910, LOC8061143, LOC8083422, LOC8080822, LOC8155288, LOC8085969,
LOC8058685, LOC8054640, LOC8060509, LOC8078098, Sobic.004G067300, LOC8066597, LOC110430319, LOC8068607, LOC8061184, LOC8081504, LOC110434327, LOC8060148, Sobic.003G368901, LOC8055086, LOC8073534, LOC8066145, LOC8084340, LOC8078596, LOC8066347, LOC8065480, LOC110436404, LOC8062246, LOC8069790, Sobic.010G144000, LOC110435144,
LOC8155720, LOC8056252, LOC8063258, LOC110431783, LOC8057759, Sobic.K009600, LOC8066384, LOC8054803, LOC8083520, LOC8077973, LOC8063329, LOC8076520, LOC8084666, LOC8063034, LOC8085244, LOC8055074, LOC8067704, LOC8078604, LOC8085485, LOC8069010, LOC8068496, LOC8057184, LOC8084059, LOC8073520, LOC8069106,
LOC8056748, LOC110434430, LOC8061578, LOC8076176, LOC8072386, LOC8056340, LOC8054914, LOC8063395, LOC8082075, LOC8068987, LOC8063555, LOC8056486, LOC8084063, LOC8083467, LOC8059226, LOC8076692, LOC8055498, LOC8063216, LOC8082877, LOC8061610, LOC110437112, LOC8082338, LOC8081453, LOC8055283, LOC8057505,
Sobic.004G261600, LOC8075851, LOC8073619, LOC8065097, LOC8067386, LOC110433893, LOC8060851, LOC8058904, Sobic.K044407, LOC8062413, LOC8070950, LOC8073518, LOC8063601, LOC8068578, LOC8058352, LOC8075561, LOC8077409, LOC110436957, LOC8065689, LOC8064621, LOC8069192, LOC8067228, LOC8058256, LOC8073164, LOC8080385,
LOC8055562, LOC8077413, LOC8081813, LOC110429999, LOC8059053, LOC8080905, LOC8081914, LOC8057396, LOC8058204, LOC8084806, LOC8054296, LOC8075339, Sobic.005G155500, LOC8063474, LOC8055311, LOC8060215, LOC8067937, LOC8056136, LOC8070314, LOC110432835, LOC8079716, LOC8063286, LOC8076473, LOC8070149, LOC8079327,
LOC110430312, LOC8066932, LOC8081250, LOC8077524, LOC8066291, LOC8055060, LOC8069249, LOC8072185, LOC8075087, LOC8080712, LOC8069390, LOC8084597, LOC8072553, LOC8062382, LOC8073187, LOC8064160, LOC8055164, LOC8084140, LOC8075386, LOC8077165, LOC8068056, LOC8078010, LOC8080050, LOC8068248, LOC8067585,
Sobic.010G013600, LOC8081160, LOC8073173, LOC110436767, LOC8078703, LOC8063525

Vesicle trafficking > endocytic trafficking (67):
- LOC8086026 (vacuolar protein sorting-associated protein 2 homolog 1)
- LOC8076564 (nucleolin)
- LOC8066773 (TOM1-like protein 2)
- LOC110431928 (TOM1-like protein 2)
- LOC110434565 (TOM1-like protein 2)
- LOC110432926 (vacuolar protein sorting-associated protein 22 homolog 1-like)
- LOC8067137 (flotillin-like protein 2)
- LOC8082576 (EH domain-containing protein 1)
- LOC8085373 (TOM1-like protein 2)
- LOC8083332 (SH3 domain-containing protein 2)
- LOC110437053 (IST1-like protein)
- LOC8058266 (vacuolar protein sorting-associated protein 25)
- LOC8067424 (vacuolar protein sorting-associated protein 2 homolog 3)
- LOC110434093 (IST1-like protein)
- LOC8056288 (TOM1-like protein 2)
- LOC8057654 (vacuolar protein sorting-associated protein 22 homolog 1)
- LOC8062916 (uncharacterized LOC8062916)
- LOC8069133 (vacuolar protein sorting-associated protein 2 homolog 1)
- LOC8056480 (vacuolar protein sorting-associated protein 20 homolog 2)
- LOC8063773 (uncharacterized LOC8063773)
- LOC110430197 (target of Myb protein 1-like)
- LOC8076192 (IST1-like protein)
- LOC8073330 (protein SUPPRESSOR OF K(+) TRANSPORT GROWTH DEFECT 1)
- LOC8055284 (vacuolar protein sorting-associated protein 36)
- LOC8079138 (vacuolar protein sorting-associated protein 26A)
- LOC8061151 (vacuolar protein sorting-associated protein 35B)
- LOC8065100 (EH domain-containing protein 1)
- LOC8069597 (AMSH-like ubiquitin thioesterase 3)
- LOC8078026 (vacuolar protein sorting-associated protein 24 homolog 1)
- LOC110433847 (AMSH-like ubiquitin thioesterase 2)
- LOC8085408 (vacuolar protein sorting-associated protein 27)
- LOC8069206 (protein FREE1)
- LOC110431643 (vacuolar protein-sorting-associated protein 37 homolog 1)
- LOC8080001 (biogenesis of lysosome-related organelles complex 1 subunit 1)
- LOC8078832 (uncharacterized LOC8078832)
- LOC8067706 (ESCRT-related protein CHMP1)
- LOC8066585 (charged multivesicular body protein 5)
- LOC8059090 (target of Myb protein 1)
- LOC8065087 (vacuolar protein sorting-associated protein 32 homolog 2)
- LOC8059159 (uncharacterized LOC8059159)
- LOC8082356 (vacuolar protein sorting-associated protein 28 homolog 1)
- LOC8065168 (SH3 domain-containing protein 2)
- LOC8086223 (uncharacterized LOC8086223)
- LOC8065814 (ALG-2 interacting protein X)
- LOC8064444 (uncharacterized LOC8064444)
- LOC8074661 (uncharacterized LOC8074661)
- LOC8054314 (uncharacterized LOC8054314)
- LOC8079447 (biogenesis of lysosome-related organelles complex 1 subunit 2)
- LOC8080674 (vacuolar protein sorting-associated protein 24 homolog 1)
- LOC8084828 (vacuolar protein sorting-associated protein 32 homolog 2)
- LOC8078238 (protein HOMOLOG OF MAMMALIAN LYST-INTERACTING PROTEIN 5)
- LOC8066781 (sorting nexin 2B)
- LOC8081210 (vacuolar protein sorting-associated protein 32 homolog 2)
- LOC8062363 (sorting nexin 1)
- LOC8078110 (target of Myb protein 1)
- LOC8072371 (charged multivesicular body protein 5)
- LOC110436922 (TOM1-like protein 2)
- LOC8078367 (vacuolar protein sorting-associated protein 29)
- LOC8083031 (vacuolar protein sorting-associated protein 32 homolog 2)
- LOC8075315 (AMSH-like ubiquitin thioesterase 3)
- Sobic.003G341400
- LOC8076084 (EH domain-containing protein 1)
- LOC8064101 (vacuolar protein sorting-associated protein 26A)
- LOC8076990 (protein RETICULATA-RELATED 5, chloroplastic)
- LOC8070471 (flotillin-like protein 1)
- LOC8057252 (vacuolar protein sorting-associated protein 2 homolog 2)
- LOC8055675 (protein FREE1)

Vesicle trafficking > exocytic trafficking (53):
- LOC8075704 (exocyst complex component SEC6)
- LOC8062485 (exocyst complex component SEC3A)
- LOC8086139 (exocyst complex component 5)
- LOC8067477 (secretory carrier-associated membrane protein 3)
- LOC8064557 (secretory carrier-associated membrane protein 4)
- LOC8079861 (exocyst complex component EXO70B1)
- LOC8059574 (exocyst complex component EXO70B1)
- LOC8062380 (protein YIPF6 homolog)
- LOC8058632 (coiled-coil domain-containing protein SCD2)
- LOC110430941 (uncharacterized LOC110430941)
- Sobic.007G163500
- LOC8063678 (exocyst complex component EXO84B)
- LOC8079737 (uncharacterized LOC8079737)
- LOC8065554 (exocyst complex component EXO70A1)
- LOC8075965 (coiled-coil domain-containing protein SCD2)
- LOC8072109 (exocyst complex component EXO70B1)
- LOC8081221 (exocyst complex component EXO84B)
- LOC8069639 (secretory carrier-associated membrane protein 5)
- LOC8086341 (exocyst complex component SEC15B)
- LOC8070786 (exocyst complex component EXO70B1)
- LOC8069970 (exocyst complex component EXO70A1)
- LOC8059473 (exocyst complex component SEC15A)
- LOC8055389 (exocyst complex component EXO70B1)
- LOC110433463 (DENN domain and WD repeat-containing protein SCD1)
- LOC8081766 (exocyst complex component EXO84C)
- Sobic.003G393400
- LOC8085777 (uncharacterized LOC8085777)
- LOC8081759 (secretory carrier-associated membrane protein 1)
- LOC8058516 (protein YIPF6 homolog)
- LOC8080915 (Golgi apparatus membrane protein-like protein ECHIDNA)
- LOC110437378 (exocyst complex component EXO70B1-like)
- LOC8058578 (exocyst complex component EXO70A1)
- LOC8080418 (exocyst complex component SEC15A)
- LOC8084812 (protein YIPF1 homolog)
- LOC8071105 (secretory carrier-associated membrane protein 6)
- LOC8080992 (exocyst complex component EXO70B1)
- LOC8062436 (exocyst complex component EXO70A1)
- LOC8077587 (exocyst complex component SEC5A)
- LOC8086318 (Golgi apparatus membrane protein-like protein ECHIDNA)
- LOC8071811 (exocyst complex component SEC3A)
- LOC8064558 (secretory carrier-associated membrane protein 4)
- LOC8078513 (exocyst complex component SEC8)
- LOC8079803 (exocyst complex component EXO70B1)
- LOC8085415 (exocyst complex component EXO70B1)
- LOC8073465 (exocyst complex component EXO70A1)
- LOC8059394 (coiled-coil domain-containing protein SCD2)
- LOC8060617 (exocyst complex component EXO70B1)
- LOC110434321 (secretory carrier-associated membrane protein 5)
- LOC8073608 (exocyst complex component EXO70B1)
- LOC8057733 (exocyst complex component EXO70B1)
- LOC8076989 (exocyst complex component EXO70B1)
- LOC8054709 (secretory carrier-associated membrane protein 2)
- LOC8055449 (exocyst complex component EXO70A1)
